Glycine cleavage in Altererythrobacter epoxidivorans CGMCC 1.7731

Genome GCF_001281485.1 (Alphaproteobacteria); 5 of 5 orthologous groups present.

- GcvP1, Glycine cleavage system protein P (pyridoxal-binding), N-terminal domain (COG0403; EC 1.4.4.2): AMC99_RS01655 (WP_061921953.1, 453 aa)
  N(6)-[(R)-lipoyl]-L-lysyl-[glycine-cleavage complex H protein] + glycine + H(+) = N(6)-[(R)-S(8)-aminomethyldihydrolipoyl]-L-lysyl-[glycine-cleavage complex H protein] + CO2
- GcvP2, Glycine cleavage system protein P (pyridoxal-binding), C-terminal domain (COG1003; EC 1.4.4.2): AMC99_RS01660 (WP_061921956.1, 535 aa)
  N(6)-[(R)-lipoyl]-L-lysyl-[glycine-cleavage complex H protein] + glycine + H(+) = N(6)-[(R)-S(8)-aminomethyldihydrolipoyl]-L-lysyl-[glycine-cleavage complex H protein] + CO2
- GcvT, Glycine cleavage system protein T (aminomethyltransferase) (COG0404; EC 2.1.2.10): AMC99_RS01645 (WP_083440044.1, 376 aa)
  N(6)-[(R)-S(8)-aminomethyldihydrolipoyl]-L-lysyl-[protein] + (6S)-5,6,7,8-tetrahydrofolate = N(6)-[(R)-dihydrolipoyl]-L-lysyl-[protein] + (6R)-5,10-methylene-5,6,7,8-tetrahydrofolate + NH4(+)
- GcvH, Glycine cleavage system protein H (lipoate-binding) (COG0509): AMC99_RS01650 (WP_061921950.1, 123 aa), AMC99_RS03755 (WP_061922963.1, 145 aa)
- Lpd, Dihydrolipoyl dehydrogenase (COG1249; EC 1.8.1.4): AMC99_RS04450 (WP_061923338.1, 449 aa), AMC99_RS05705 (WP_061923959.1, 470 aa), AMC99_RS07365 (WP_061924827.1, 470 aa)
  N(6)-[(R)-dihydrolipoyl]-L-lysyl-[protein] + NAD(+) = N(6)-[(R)-lipoyl]-L-lysyl-[protein] + NADH + H(+)
